# Coenzyme metabolism > NAD/NADP biosynthesis

Organism: Micromonas commoda
Source: MapMan bin assignment (PLAZA 5.0)

Coenzyme metabolism > NAD/NADP biosynthesis > de-novo pathway (3):
- MCO05G483
- MCO06G058
- MCO15G382

Coenzyme metabolism > NAD/NADP biosynthesis > Preiss-Handler salvage pathway (1):
MCO01G563

Coenzyme metabolism > NAD/NADP biosynthesis > NAD synthase (2):
- MCO09G101
- MCO17G006

Coenzyme metabolism > NAD/NADP biosynthesis > NAD kinase (3):
MCO05G005, MCO06G214, MCO14G555

Identifier: 7.9
Parent bin: Coenzyme metabolism
Child terms with annotated genes: Coenzyme metabolism > NAD/NADP biosynthesis > de-novo pathway (3); Coenzyme metabolism > NAD/NADP biosynthesis > Preiss-Handler salvage pathway (1); Coenzyme metabolism > NAD/NADP biosynthesis > NAD synthase (2); Coenzyme metabolism > NAD/NADP biosynthesis > NAD kinase (3)
